pyrimidine deoxyribonucleotides biosynthesis from CTP in Fistulifera solaris
Subsystem of phaeogem Fistulifera solaris, a genome-scale metabolic model of Fistulifera solaris. It holds 7 reactions and 60 genes.

reaction | equation | compartment | EC | gene rule | PMID
ribonucleoside-diphosphate reductase beta chain | CDP + a reduced thioredoxin => dCDP + an oxidized thioredoxin + H2O | cytosol | - | (FisN_2Lh595 and FisN_2Hh595) or (FisN_31Hh043 and FisN_31Lh043) or (FisN_26Lh058 and FisN_26Hh058) or (FisN_1Hh202 and FisN_1Lh202) or (FisN_2Lh247 and FisN_2Hh247) or (FisN_13Hh302 and FisN_13Lh302) | -
nucleoside-diphosphate kinase | ATP + dCDP => ADP + dCTP | cytosol | - | (FisN_38Hh022 and FisN_38Lh022) or (FisN_22Hu103 and FisN_3Lu215) or (FisN_5Lh470 and FisN_5Hh470) or (FisN_11Lh021 and FisN_11Hh021) or (FisN_2Lh595 and FisN_2Hh595) or (FisN_9Hh351 and FisN_9Lh351) or (FisN_1Hh336 and FisN_1Lh336) or (FisN_5Hh116 and FisN_5Lh116) or (FisN_1Hh202 and FisN_1Lh202) or (FisN_6Lh065 and FisN_6Hh065) or (FisN_10Lh023 and FisN_10Hh023) or (FisN_1Hu034) | -
soluble calcium-activated nucleotidase 1 | dCDP + H2O => dCMP + phosphate + H+ | cytosol | - | (FisN_30Hh003 and FisN_30Lh003) or (FisN_17Lh019 and FisN_17Hh019) or (FisN_5Hh008 and FisN_5Lh008) or (FisN_3Hh115 and FisN_3Lh115) or (FisN_6Hh314 and FisN_6Lh314) or (FisN_5Hh327) | -
dCMP deaminase | H+ + dCMP + H2O => ammonium + dUMP | cytosol | - | (FisN_8Lh292 and FisN_8Hh292) or (FisN_24Hh008 and FisN_24Lh008) or (FisN_37Hh032 and FisN_37Lh032) | -
dihydrofolate reductase / thymidylate synthase | a 5,10-methylenetetrahydrofolate + dUMP => dTMP + a 7,8-dihydrofolate | cytosol | - | (FisN_12Hh144 and FisN_12Lh144) or (FisN_6Lh356 and FisN_6Hh356) or (FisN_35Lh009 and FisN_35Hh009) or (FisN_3Lh090 and FisN_3Hh090) or (FisN_1Hh635 and FisN_1Lh635) or (FisN_1Lh622 and FisN_1Hh622) | -
dTMP kinase | ATP + dTMP => ADP + dTDP | cytosol | - | FisN_10Lh023 and FisN_10Hh023 | -
nucleoside-diphosphate kinase | ATP + dTDP => dTTP + ADP | cytosol | - | (FisN_38Hh022 and FisN_38Lh022) or (FisN_22Hu103 and FisN_3Lu215) or (FisN_5Hh116 and FisN_5Lh116) or (FisN_11Lh021 and FisN_11Hh021) or (FisN_9Hh351 and FisN_9Lh351) or (FisN_2Lh595 and FisN_2Hh595) or (FisN_1Hh336 and FisN_1Lh336) or (FisN_1Hu034) or (FisN_5Lh470 and FisN_5Hh470) or (FisN_10Lh023 and FisN_10Hh023) or (FisN_1Hh202 and FisN_1Lh202) or (FisN_6Lh065 and FisN_6Hh065) | -